# Other types of O-glycan biosynthesis - Oncorhynchus mykiss (rainbow trout)
KEGG pathway omy00514
Organism: Oncorhynchus mykiss (rainbow trout) (Eukaryotes > Animals > Fishes > other Teleostei)
Derived from the reference map by orthology, which does not show that the pathway is active here.
Class: Metabolism > Glycan biosynthesis and metabolism

[Reactions]
  UDP-alpha-D-galactose + Procollagen 5-hydroxy-L-lysine <=> UDP + 5-(D-Galactosyloxy)-L-lysine-procollagen (R03380, EC 2.4.1.50). Catalysed by collagen beta-1,O-galactosyltransferase: 110486107, colgalt2a (110508990), 110521489, 110523940, colgalt2b (110524353), 110536785, colgalt1a (110537992); lysyl hydroxylase/galactosyltransferase/glucosyltransferase: plod3 (110532881).
  UDP-glucose + 5-(D-Galactosyloxy)-L-lysine-procollagen <=> UDP + 1,2-D-Glucosyl-5-D-(galactosyloxy)-L-lysine-procollagen (R04491, EC 2.4.1.66). Catalysed by lysyl hydroxylase/galactosyltransferase/glucosyltransferase: plod3.
  UDP-N-acetyl-D-galactosamine + [Protein]-L-serine <=> UDP + Tn antigen (R05907, EC 2.4.1.41). Catalysed by polypeptide N-acetylgalactosaminyltransferase: 110488036, 110488037, 110489717, 110490413, galnt6 (110491937), 110492367, 110496589, 110496653, 110496874, 110497384, 110497385, 110498224, 110498255, 110498682, galnt2 (110499276), 110500063, 110500064, 110500068, galnt3 (110501491), 110501523, 110501526, 110502975, 110503892, galnt16 (110506014), 110506485, galnt17 (110507731), 110508149, galnt1 (110508151), 110514203, galnt16 (110518731), 110520045, galnt5 (110520048), 110520076, 110522252, 110523733, 110525838, 110526373, galnt14 (110529638), galnt18a (110532343), 110532725, 110533617, 110534498, 110534499, 110535293, 110536222, 110536817, 110537509.
  UDP-D-galactose + Tn antigen <=> UDP + Thomsen-Friedenreich antigen (R05908, EC 2.4.1.122). Catalysed by glycoprotein-N-acetylgalactosamine 3-beta-galactosyltransferase: 110486691, 110488134, 110488136, 110491958, c1galt1lb (110494321), 110496436, 110532691.
  Dolichyl phosphate D-mannose + [Protein]-L-serine <=> Dolichyl phosphate + G13027 (R07620, EC 2.4.1.109). Catalysed by dolichyl-phosphate-mannose-protein mannosyltransferase: pomt2 (110505530), pomt1 (110535742).
  UDP-D-xylose + G13051 <=> UDP + G03532 (R09290, EC 2.4.2.42). Catalysed by UDP-D-xylose:beta-D-glucoside alpha-1,3-D-xylosyltransferase: 110490816, gxylt2 (110494601), 110499694, 110524629, 110527871.
  GDP-L-fucose + [Protein]-L-serine <=> GDP + G13052 (R09295, EC 2.4.1.221). Catalysed by peptide-O-fucosyltransferase: 110501791, pofut2 (110520291), pofut1 (110532790).
  UDP-N-acetyl-D-glucosamine + G13052 <=> UDP + G13053 (R09296, EC 2.4.1.222). Catalysed by fringe: 110486296, mfng (110487259), rfng (110499227), 110503025, 110513416, lfng (110538231), 118936550, 118940346.
  CMP-N-acetylneuraminate + G13054 <=> CMP + G05914 (R09297, EC 2.4.3.6). Catalysed by N-acetyllactosaminide alpha-2,3-sialyltransferase (sialyltransferase 6): 110508931, 110521738, st3gal3a (110524628), 110530111.
  CMP-N-acetylneuraminate + G13054 <=> CMP + G10982 (R09298, EC 2.4.3.1). Catalysed by beta-galactoside alpha-2,6-sialyltransferase (sialyltransferase 1): st6gal1 (110490100); beta-galactoside alpha-2,6-sialyltransferase (sialyltransferase 2): 110495849, 110501323, st6gal2a (110520551), 110527464.
  UDP-D-galactose + G13053 <=> UDP + G13054 (R09299, EC 2.4.1.-). Catalysed by beta-1,4-galactosyltransferase 1: 110488860, 110497417, 110505061, 110533181, 110534462; beta-1,4-galactosyltransferase 2: b4galt2 (110508729), 110530319; beta-1,4-galactosyltransferase 3: 110488474, b4galt3 (110492567), 110516329.
  UDP-N-acetyl-D-glucosamine + [Protein]-L-serine <=> UDP + G12573 (R09304, EC 2.4.1.255). Catalysed by protein O-GlcNAc transferase: 110489148, ogt.1 (110504566); EGF domain-specific O-GlcNAc transferase: eogt (110494507).
  UDP-D-glucose + [Protein]-L-serine <=> UDP + G13051 (R09315, EC 2.4.1.376). Catalysed by EGF-domain serine glucosyl/xylosyltransferase: poglut1 (110495774).
  UDP-D-xylose + G03532 <=> UDP + G10913 (R12637, EC 2.4.2.62). Catalysed by xylosyl alpha-1,3-xylosyltransferase: xxylt1 (110498260).

[Other genes on the map]
  pofut3 (110523177): alpha-(1,3)-fucosyltransferase 10 [K09669; EC 2.4.1.221]
  pofut4 (110504572): alpha-(1,3)-fucosyltransferase 11 isoform X1 [K11257; EC 2.4.1.221]
